A KEGG organism pathway
Organism: Vibrio lentus (Prokaryotes > Bacteria > other Gammaproteobacteria > Vibrio)
Projected from a reference pathway through KEGG orthologs, so not all of it need apply to this organism.

[Genes]
ISX51_08340: TolC family protein [K12340]
tolC (ISX51_09145): outer membrane channel protein TolC [K12340]
ISX51_19505: TolC family protein [K12340]
ISX51_20425: TolC family protein [K12340]
tolC (ISX51_21290): outer membrane channel protein TolC [K12340]
gspD (ISX51_00910): type II secretion system secretin GspD [K02453]
gspC (ISX51_00915): type II secretion system protein GspC [K02452]
gspF (ISX51_00900): type II secretion system inner membrane protein GspF [K02455]
gspG (ISX51_00895): type II secretion system major pseudopilin GspG [K02456]
gspH (ISX51_00890): type II secretion system minor pseudopilin GspH [K02457]
gspI (ISX51_00885): type II secretion system minor pseudopilin GspI [K02458]
gspJ (ISX51_00880): type II secretion system minor pseudopilin GspJ [K02459]
gspK (ISX51_00875): type II secretion system minor pseudopilin GspK [K02460]
gspL (ISX51_00870): type II secretion system protein GspL [K02461]
ISX51_00865: type II secretion system protein M [K02462]
gspE (ISX51_00905): type II secretion system ATPase GspE [K02454; EC 7.4.2.8]
secD (ISX51_09950): protein translocase subunit SecD [K03072]
secD (ISX51_23105): protein translocase subunit SecD [K03072]
secF (ISX51_09955): protein translocase subunit SecF [K03074]
secF (ISX51_23110): protein translocase subunit SecF [K03074]
secE (ISX51_03070): preprotein translocase subunit SecE [K03073]
secG (ISX51_04360): preprotein translocase subunit SecG [K03075]
secY (ISX51_02315): preprotein translocase subunit SecY [K03076]
yajC (ISX51_09945): preprotein translocase subunit YajC [K03210]
yidC (ISX51_01435): membrane protein insertase YidC [K03217]
secA (ISX51_09335): preprotein translocase subunit SecA [K03070; EC 7.4.2.8]
ftsY (ISX51_03300): signal recognition particle-docking protein FtsY [K03110]
secB (ISX51_00585): protein-export chaperone SecB [K03071]
ffh (ISX51_04015): signal recognition particle protein [K03106; EC 3.6.5.4]
tatA (ISX51_01060): Sec-independent protein translocase subunit TatA [K03116]
tatB (ISX51_01055): Sec-independent protein translocase protein TatB [K03117]
tatC (ISX51_01050): twin-arginine translocase subunit TatC [K03118]
vgrG (ISX51_08525): type VI secretion system tip protein VgrG [K11904]
ISX51_08505: type VI secretion system tube protein Hcp [K11903]
tssJ (ISX51_08445): type VI secretion system lipoprotein TssJ [K11906]
tssM (ISX51_08430): type VI secretion system membrane subunit TssM [K11891]
icmH (ISX51_08435): type IVB secretion system protein IcmH/DotU [K11892]
tssH (ISX51_08470): type VI secretion system ATPase TssH [K11907]

This pathway is Bacterial secretion system - Vibrio lentus.
KEGG pathway vle03070
Class: Environmental Information Processing > Membrane transport
